Organism: Pseudomonas flexibilis. Proteins placed by automatic annotation (unreviewed entries).

Sub-pathway: acetyl-CoA and succinyl-CoA from 3-oxoadipate
Step 1 of 2: 3-oxoadipate CoA-transferase (EC 2.8.3.6). Genes: PT85_13470 (A0A0B3BNM8), PT85_02450 (A0A0B3BPM1), PT85_02445 (A0A0B3C4K4)
  3-oxoadipate + succinyl-CoA = 3-oxoadipyl-CoA + succinate [RHEA:12048]

Pathway: beta-ketoadipate pathway (aromatic compound metabolism) in Pseudomonas flexibilis.
